1-deoxy-D-xylulose 5-phosphate biosynthesis in Deinococcus ficus

Class: Metabolic intermediate biosynthesis. Proteins placed by automatic annotation (unreviewed entries).

Sub-pathway: 1-deoxy-D-xylulose 5-phosphate from D-glyceraldehyde 3-phosphate and pyruvate
Step 1 of 1: 1-deoxy-D-xylulose-5-phosphate synthase (EC 2.2.1.7). Genes: dxs (DFI_08145, A0A221SWF2)
  D-glyceraldehyde 3-phosphate + pyruvate + H(+) = 1-deoxy-D-xylulose 5-phosphate + CO2 [RHEA:12605]
